# Vancomycin resistance - Acetobacterium woodii
KEGG pathway awo01502
Organism: Acetobacterium woodii (Prokaryotes > Bacteria > Clostridia > Acetobacterium)
The steps and any description are KEGG's general ones. This genome's genes are matched to them by orthology.
Class: Human Diseases > Drug resistance: antimicrobial

[Genes]
  pdgL (Awo_c09350): D-alanyl-D-alanine dipeptidase PdgL [K08641; EC 3.4.13.22]
  ddlA (Awo_c03630): D-alanine--D-alanine ligase [K01921; EC 6.3.2.4]
  alr (Awo_c03700): alanine racemase Alr [K01775; EC 5.1.1.1]
  murF (Awo_c09580): UDP-N-acetylmuramoyl-tripeptide-D-alanyl-D-alanine ligase MurF [K01929; EC 6.3.2.10]
  mraY (Awo_c09590): phospho-N-acetylmuramoyl-pentapeptide transferase MraY [K01000; EC 2.7.8.13]
  murG1 (Awo_c09620): undecaprenyldiphospho-muramoylpentapeptide beta-N-acetylglucosaminyltransferase MurG1 [K02563; EC 2.4.1.227]
  dacB2 (Awo_c10790): D-alanyl-D-alanine carboxypeptidase DacB2 [K07260; EC 3.4.17.14]
